MapMan bin: Chromatin organisation > nucleosome remodeling > ALC1 chromatin remodeling complex
Species: Trochodendron aralioides
Database: MapMan bin assignment (PLAZA 5.0)
Identifier: 12.4.5
Parent bin: Chromatin organisation > nucleosome remodeling
Child terms with annotated genes: Chromatin organisation > nucleosome remodeling > ALC1 chromatin remodeling complex > ATPase component ALC1 (1)

Chromatin organisation > nucleosome remodeling > ALC1 chromatin remodeling complex > ATPase component ALC1 (1):
TAR503G0004
